# Protein biosynthesis > ribosome biogenesis > small ribosomal subunit (SSU) > SSU processome > pre-40S ribosomal subunit nuclear assembly > UtpB module > assembly factor (UTP6)

Organism: Oryza sativa Kitaake
Source: MapMan bin assignment (PLAZA 5.0)

Genes assigned to this bin (1):
- OsKitaake02g003500

Identifier: 17.1.3.2.1.3.6
Parent bin: Protein biosynthesis > ribosome biogenesis > small ribosomal subunit (SSU) > SSU processome > pre-40S ribosomal subunit nuclear assembly > UtpB module
